A KEGG organism pathway
Organism: Neokomagataea tanensis (Prokaryotes > Bacteria > Alphaproteobacteria > Neokomagataea)
Projected from a reference pathway through KEGG orthologs, so not all of it need apply to this organism.

Genes
* dnaQ (D5366_02985): DNA polymerase III subunit epsilon [K02342; EC 2.7.7.7]
* D5366_00405: DNA polymerase III subunit alpha [K02337; EC 2.7.7.7]
* D5366_02065: DNA polymerase III subunit gamma/tau [K02343; EC 2.7.7.7]
* D5366_00095: DNA polymerase III subunit delta' [K02341; EC 2.7.7.7]
* D5366_09515: DNA polymerase III subunit delta [K02340; EC 2.7.7.7]
* D5366_01105: DNA polymerase III subunit chi [K02339; EC 2.7.7.7]
* D5366_00010: DNA polymerase III subunit beta [K02338; EC 2.7.7.7]
* D5366_03550: replicative DNA helicase [K02314; EC 5.6.2.3]
* D5366_01195: DNA primase [K02316; EC 2.7.7.101]
* ssb (D5366_05505): single-stranded DNA-binding protein [K03111]
* D5366_01425: ribonuclease HI [K03469; EC 3.1.26.4]
* D5366_01640: ribonuclease HII [K03470; EC 3.1.26.4]
* polA (D5366_09125): DNA polymerase I [K02335; EC 2.7.7.7]
* ligA (D5366_01375): NAD-dependent DNA ligase LigA [K01972; EC 6.5.1.2]

Name of this pathway: DNA replication - Neokomagataea tanensis
KEGG pathway ntn03030
Class: Genetic Information Processing > Replication and repair

A complex network of interacting proteins and enzymes is required for DNA replication. Generally, DNA replication follows a multistep enzymatic pathway. At the DNA replication fork, a DNA helicase (DnaB or MCM complex) precedes the DNA synthetic machinery and unwinds the duplex parental DNA in cooperation with the SSB or RPA. On the leading strand, replication occurs continuously in a 5 to 3 direction, whereas on the lagging strand, DNA replication occurs discontinuously by synthesis and joining of short Okazaki fragments. In prokaryotes, the leading strand replication apparatus consists of a DNA polymerase (pol III core), a sliding clamp (beta), and a clamp loader (gamma delta complex). The DNA primase (DnaG) is needed to form RNA primers. Normally, during replication of the lagging-strand DNA template, an RNA primer is removed either by an RNase H or by the 5 to 3 exonuclease activity of DNA pol I, and the DNA ligase joins the Okazaki fragments. In eukaryotes, three DNA polymerases (alpha, delta, and epsilon) have been identified. DNA primase forms a permanent complex with DNA polymerase alpha. PCNA and RFC function as a clamp and a clamp loader. FEN 1 and RNase H1 remove the RNA from the Okazaki fragments and DNA ligase I joins the DNA.
